Lipopolysaccharide biosynthesis in Oceanibaculum indicum P24

Class: Bacterial outer membrane biogenesis. Proteins placed by automatic annotation (unreviewed entries).

Member: 3-deoxy-8-phosphooctulonate synthase (EC 2.5.1.55). Genes: kdsA (P24_04889, K2J3Y0)
  D-arabinose 5-phosphate + phosphoenolpyruvate + H2O = 3-deoxy-alpha-D-manno-2-octulosonate-8-phosphate + phosphate [RHEA:14053]
